7-cyano-7-deazaguanine biosynthesis in Lederbergia galactosidilytica

Class: Purine metabolism. Proteins placed by automatic annotation (unreviewed entries).

Member: 6-carboxytetrahydropterin synthase (EC 4.1.2.50). Genes: ABB05_20110 (A0A177ZI02)
  7,8-dihydroneopterin 3'-triphosphate + H2O = 6-carboxy-5,6,7,8-tetrahydropterin + triphosphate + acetaldehyde + 2 H(+) [RHEA:27966]
Member: 7-carboxy-7-deazaguanine synthase (EC 4.3.99.3). Genes: queE (ABB05_20115, A0A177ZHM4)
  6-carboxy-5,6,7,8-tetrahydropterin + H(+) = 7-carboxy-7-carbaguanine + NH4(+) [RHEA:27974]
Member: 7-cyano-7-deazaguanine synthase (EC 6.3.4.20). Genes: queC (ABB05_20105, A0A177ZI50)
  7-carboxy-7-carbaguanine + NH4(+) + 2 ATP = 7-cyano-7-carbaguanine + 2 AMP + 2 diphosphate + 2 H(+) [RHEA:27982]
